MapMan bin: Solute transport > carrier-mediated transport > DMT superfamily > NST-TPT group > nucleotide sugar transporter (UTR7)
Species: Magnolia biondii
Database: MapMan bin assignment (PLAZA 5.0)
Identifier: 24.2.1.1.8
Parent bin: Solute transport > carrier-mediated transport > DMT superfamily > NST-TPT group

Genes assigned to this bin (2):
- MBI14_g30706_MAGBIO
- MBI18_g31662_MAGBIO
